# Schistosoma intercalatum

Carbohydrate-active enzymes of this genome, by CAZy family (locus or protein name [GenBank protein]).
Taxonomy ID: 6187
Lineage: cellular organisms; Eukaryota; Opisthokonta; Metazoa; Eumetazoa; Bilateria; Protostomia; Spiralia; Lophotrochozoa; Platyhelminthes; Rhabditophora; Neodermata; Trematoda; Digenea; Strigeidida; Schistosomatoidea; Schistosomatidae; Schistosoma
Glycoside Hydrolases (GH) in 73 proteins; GlycosylTransferases (GT) in 213 proteins; Carbohydrate Esterases (CE) in 3 proteins; Auxiliary Activitys (AA) in 2 proteins; Carbohydrate-Binding Modules (CBM) in 20 proteins

GH2
  SINT1_LOCUS4974 (fragment) [CAH8557066.1]
  SINT2_LOCUS4995 (fragment) [CAH8557549.1]
GH3
  SINT1_LOCUS8028 [CAH8627338.1]
  SINT2_LOCUS8056 [CAH8627392.1]
GH5
  SINT1_LOCUS6162 [CAH8584828.1]
  SINT1_LOCUS6808 [CAH8598782.1]
  SINT2_LOCUS6212 [CAH8586390.1]
  SINT2_LOCUS6858 [CAH8600006.1]
GH13
  SINT2_LOCUS2829 [CAH8501975.1]
  SINT1_LOCUS2858 [CAH8503315.1]
  SINT1_LOCUS5604 (fragment) [CAH8571150.1]
  SINT1_LOCUS3356 [CAH8516005.1]
  SINT2_LOCUS3211 [CAH8512137.1]
  SINT1_LOCUS5601 [CAH8571069.1]
  SINT1_LOCUS3253 [CAH8513790.1]
  SINT2_LOCUS7695 (fragment) [CAH8619202.1]
  SINT2_LOCUS5659 (fragment) [CAH8572678.1]
  SINT2_LOCUS3361 (fragment) [CAH8515204.1]
  SINT2_LOCUS5656 (fragment) [CAH8572599.1]
GH13+GH133
  SINT1_LOCUS7639 [CAH8618127.1]
GH20
  SINT1_LOCUS7671 [CAH8618676.1]
  SINT1_LOCUS5657 [CAH8572385.1]
  SINT2_LOCUS5713 [CAH8573767.1]
GH27
  SINT1_LOCUS6228 [CAH8585938.1]
  SINT1_LOCUS6229 [CAH8585952.1]
  SINT1_LOCUS6230 [CAH8585971.1]
  SINT2_LOCUS6280 (fragment) [CAH8587597.1]
  SINT2_LOCUS6278 [CAH8587562.1]
  SINT2_LOCUS6279 [CAH8587580.1]
GH27+GH27
  SINT1_LOCUS6232 (fragment) [CAH8586001.1]
  SINT2_LOCUS6281 (fragment) [CAH8587614.1]
GH29
  SINT1_LOCUS9263 [CAH8655428.1]
  SINT2_LOCUS9219 [CAH8653720.1]
GH31
  SINT1_LOCUS615 [CAH8443688.1]
  SINT2_LOCUS597 [CAH8442422.1]
  SINT1_LOCUS614 [CAH8443673.1]
  SINT1_LOCUS3803 [CAH8527533.1]
  SINT2_LOCUS598 [CAH8442438.1]
  SINT2_LOCUS3812 [CAH8526919.1]
GH35
  SINT1_LOCUS8053 [CAH8628100.1]
  SINT2_LOCUS8079 [CAH8628036.1]
GH38
  SINT1_LOCUS9324 (fragment) [CAH8656585.1]
  SINT1_LOCUS9375 [CAH8657445.1]
  SINT1_LOCUS9347 [CAH8657053.1]
  SINT1_LOCUS5990 [CAH8580700.1]
  SINT2_LOCUS9282 (fragment) [CAH8654759.1]
  SINT2_LOCUS9302 [CAH8655170.1]
  SINT2_LOCUS6046 [CAH8582249.1]
  SINT2_LOCUS9329 [CAH8655602.1]
GH47
  SINT1_LOCUS4856 [CAH8554309.1]
  SINT1_LOCUS3328 [CAH8515485.1]
  SINT1_LOCUS8630 [CAH8642036.1]
  SINT1_LOCUS4481 [CAH8542706.1]
  SINT2_LOCUS3334 [CAH8514538.1]
  SINT2_LOCUS4496 (fragment) [CAH8542966.1]
  SINT2_LOCUS4870 [CAH8554768.1]
  SINT2_LOCUS8612 [CAH8640384.1]
GH63
  SINT1_LOCUS5071 [CAH8559395.1]
  SINT2_LOCUS5097 [CAH8560673.1]
GH84
  SINT2_LOCUS1327 [CAH8463316.1]
  SINT1_LOCUS1340 [CAH8463796.1]
GH85
  SINT1_LOCUS9061 [CAH8651321.1]
  SINT2_LOCUS9016 (fragment) [CAH8649424.1]
GH99
  SINT1_LOCUS6729 [CAH8597168.1]
  SINT2_LOCUS6774 [CAH8598514.1]
GH116
  SINT1_LOCUS5303 [CAH8564589.1]
  SINT2_LOCUS5334 [CAH8565906.1]
GH133
  SINT2_LOCUS7696 [CAH8619217.1]
GHnc
  SINT2_LOCUS2965 [CAH8505637.1]
  SINT1_LOCUS3001 [CAH8507661.1]
GT1
  SINT1_LOCUS2876 (fragment) [CAH8504004.1]
  SINT2_LOCUS2888 (fragment) [CAH8503560.1]
  SINT2_LOCUS2847 (fragment) [CAH8502602.1]
  SINT1_LOCUS2920 (fragment) [CAH8505165.1]
GT2
  SINT1_LOCUS5123 [CAH8560622.1]
  SINT1_LOCUS3363 [CAH8516134.1]
  SINT2_LOCUS3370 [CAH8515339.1]
  SINT2_LOCUS5150 [CAH8561923.1]
GT3
  SINT1_LOCUS3764 [CAH8526527.1]
  SINT2_LOCUS3771 [CAH8525968.1]
GT4
  SINT1_LOCUS4036 [CAH8533123.1]
  SINT1_LOCUS2672 [CAH8499210.1]
  SINT2_LOCUS2641 [CAH8498398.1]
  SINT1_LOCUS780 [CAH8448107.1]
  SINT2_LOCUS762 [CAH8447203.1]
  SINT1_LOCUS4483 [CAH8542739.1]
  SINT2_LOCUS4044 [CAH8533039.1]
  SINT2_LOCUS4498 [CAH8543005.1]
GT7
  SINT2_LOCUS140 [CAH8431229.1]
  SINT1_LOCUS5433 [CAH8567514.1]
  SINT1_LOCUS5318 (fragment) [CAH8564996.1]
  SINT1_LOCUS5076 [CAH8559476.1]
  SINT1_LOCUS158 [CAH8431816.1]
  SINT1_LOCUS5428 [CAH8567426.1]
  SINT1_LOCUS8979 [CAH8649406.1]
  SINT1_LOCUS5224 [CAH8562652.1]
  SINT1_LOCUS5431 [CAH8567488.1]
  SINT1_LOCUS8360 [CAH8635580.1]
  SINT1_LOCUS8120 [CAH8629649.1]
  SINT2_LOCUS5348 [CAH8566234.1]
  SINT2_LOCUS5102 [CAH8560785.1]
  SINT2_LOCUS8347 [CAH8634570.1]
  SINT2_LOCUS5253 [CAH8564013.1]
  SINT2_LOCUS7472 (fragment) [CAH8613514.1]
  SINT2_LOCUS5472 [CAH8568769.1]
  SINT2_LOCUS5470 [CAH8568737.1]
  SINT2_LOCUS8946 [CAH8647631.1]
GT8
  SINT1_LOCUS6167 (fragment) [CAH8584898.1]
  SINT1_LOCUS6170 [CAH8584958.1]
  SINT2_LOCUS2282 [CAH8494934.1]
  SINT1_LOCUS6166 (fragment) [CAH8584883.1]
  SINT1_LOCUS2312 [CAH8495320.1]
  SINT1_LOCUS8062 (fragment) [CAH8628267.1]
  SINT1_LOCUS5902 [CAH8578753.1]
  SINT1_LOCUS1024 [CAH8455109.1]
  SINT1_LOCUS6165 [CAH8584867.1]
  SINT1_LOCUS2313 (fragment) [CAH8495323.1]
  SINT2_LOCUS1012 (fragment) [CAH8454987.1]
  SINT2_LOCUS6217 (fragment) [CAH8586468.1]
  SINT2_LOCUS6219 [CAH8586501.1]
  SINT2_LOCUS6215 [CAH8586435.1]
  SINT2_LOCUS6218 (fragment) [CAH8586484.1]
  SINT2_LOCUS5962 [CAH8580320.1]
GT8+GT49
  SINT2_LOCUS2889 [CAH8503577.1]
  SINT1_LOCUS2921 [CAH8505184.1]
GT10
  SINT1_LOCUS4772 [CAH8551876.1]
  SINT2_LOCUS818 (fragment) [CAH8448713.1]
  SINT1_LOCUS7364 [CAH8611500.1]
  SINT1_LOCUS7366 (fragment) [CAH8611546.1]
  SINT1_LOCUS7367 [CAH8611565.1]
  SINT1_LOCUS3413 [CAH8518188.1]
  SINT1_LOCUS8874 [CAH8647257.1]
  SINT1_LOCUS8873 [CAH8647227.1]
  SINT1_LOCUS8777 (fragment) [CAH8645180.1]
  SINT2_LOCUS819 (fragment) [CAH8448729.1]
  SINT1_LOCUS834 [CAH8449542.1]
  SINT1_LOCUS7365 [CAH8611516.1]
  SINT2_LOCUS4785 [CAH8552489.1]
  SINT2_LOCUS8844 [CAH8645771.1]
  SINT2_LOCUS7426 [CAH8612450.1]
  SINT2_LOCUS8843 [CAH8645768.1]
  SINT2_LOCUS3420 [CAH8517484.1]
GT13
  SINT1_LOCUS4166 [CAH8536031.1]
  SINT2_LOCUS4175 [CAH8535948.1]
GT14
  SINT2_LOCUS1351 [CAH8463950.1]
  SINT2_LOCUS1492 (fragment) [CAH8468330.1]
  SINT1_LOCUS1369 (fragment) [CAH8464391.1]
  SINT2_LOCUS1490 [CAH8468297.1]
  SINT2_LOCUS1352 (fragment) [CAH8463969.1]
  SINT1_LOCUS1517 [CAH8468446.1]
  SINT1_LOCUS1522 (fragment) [CAH8468524.1]
  SINT1_LOCUS8076 [CAH8628581.1]
  SINT1_LOCUS1518 (fragment) [CAH8468465.1]
  SINT2_LOCUS1491 [CAH8468314.1]
  SINT1_LOCUS1368 [CAH8464388.1]
  SINT1_LOCUS1521 [CAH8468507.1]
  SINT2_LOCUS1353 [CAH8463986.1]
  SINT2_LOCUS1495 [CAH8468416.1]
  SINT1_LOCUS1516 [CAH8468430.1]
  SINT2_LOCUS1498 [CAH8468482.1]
  SINT1_LOCUS1370 [CAH8464409.1]
  SINT1_LOCUS1523 (fragment) [CAH8468541.1]
  SINT1_LOCUS1527 [CAH8468632.1]
  SINT2_LOCUS8103 [CAH8628549.1]
GT16
  SINT1_LOCUS4851 [CAH8554098.1]
  SINT2_LOCUS4865 [CAH8554701.1]
GT18
  SINT2_LOCUS1956 [CAH8480158.1]
  SINT1_LOCUS1983 [CAH8480534.1]
  SINT1_LOCUS1988 [CAH8480665.1]
  SINT1_LOCUS1986 [CAH8480614.1]
GT21
  SINT1_LOCUS8509 [CAH8639115.1]
  SINT1_LOCUS5287 [CAH8564189.1]
  SINT2_LOCUS5317 [CAH8565569.1]
  SINT2_LOCUS8491 [CAH8637623.1]
GT22
  SINT2_LOCUS2766 [CAH8500790.1]
  SINT1_LOCUS7923 (fragment) [CAH8624924.1]
  SINT1_LOCUS2794 (fragment) [CAH8501992.1]
  SINT1_LOCUS3462 [CAH8519227.1]
  SINT2_LOCUS7961 [CAH8625531.1]
  SINT2_LOCUS3468 [CAH8518354.1]
GT23
  SINT1_LOCUS3409 (fragment) [CAH8518131.1]
  SINT1_LOCUS3272 (fragment) [CAH8514274.1]
  SINT1_LOCUS3271 [CAH8514255.1]
  SINT1_LOCUS3429 [CAH8518515.1]
  SINT1_LOCUS3410 [CAH8518151.1]
  SINT2_LOCUS3229 [CAH8512570.1]
  SINT2_LOCUS3435 (fragment) [CAH8517708.1]
GT24
  SINT2_LOCUS2367 [CAH8495488.1]
  SINT1_LOCUS2400 [CAH8495983.1]
GT25
  SINT1_LOCUS8666 [CAH8642805.1]
  SINT2_LOCUS8645 [CAH8641227.1]
GT27
  SINT1_LOCUS5511 [CAH8569359.1]
  SINT1_LOCUS7424 (fragment) [CAH8612844.1]
  SINT1_LOCUS2254 [CAH8486667.1]
  SINT2_LOCUS2222 [CAH8486318.1]
  SINT2_LOCUS5550 [CAH8570493.1]
  SINT2_LOCUS7494 (fragment) [CAH8613908.1]
GT27+CBM13
  SINT2_LOCUS2046 [CAH8482344.1]
  SINT1_LOCUS2076 [CAH8482678.1]
  SINT1_LOCUS7732 [CAH8620225.1]
  SINT1_LOCUS7438 [CAH8613053.1]
  SINT2_LOCUS7505 [CAH8614163.1]
  SINT2_LOCUS7782 [CAH8621197.1]
GT31
  SINT1_LOCUS8775 [CAH8645148.1]
  SINT2_LOCUS1913 (fragment) [CAH8478894.1]
  SINT2_LOCUS698 (fragment) [CAH8445108.1]
  SINT1_LOCUS7459 (fragment) [CAH8613496.1]
  SINT1_LOCUS713 (fragment) [CAH8446168.1]
  SINT2_LOCUS3119 [CAH8509909.1]
  SINT1_LOCUS4888 (fragment) [CAH8554909.1]
  SINT1_LOCUS4900 (fragment) [CAH8555181.1]
  SINT1_LOCUS1941 (fragment) [CAH8479370.1]
  SINT1_LOCUS719 [CAH8446319.1]
  SINT1_LOCUS4692 [CAH8549482.1]
  SINT2_LOCUS704 [CAH8445283.1]
  SINT2_LOCUS703 [CAH8445267.1]
  SINT1_LOCUS7460 [CAH8613521.1]
  SINT1_LOCUS8774 [CAH8645133.1]
  SINT1_LOCUS718 [CAH8446302.1]
  SINT1_LOCUS3160 [CAH8511536.1]
  SINT1_LOCUS4691 [CAH8549445.1]
  SINT2_LOCUS7521 [CAH8614480.1]
  SINT2_LOCUS8753 (fragment) [CAH8643997.1]
  SINT2_LOCUS4702 (fragment) [CAH8549601.1]
  SINT2_LOCUS4919 (fragment) [CAH8555625.1]
  SINT2_LOCUS8754 (fragment) [CAH8644013.1]
  SINT2_LOCUS7522 (fragment) [CAH8614550.1]
  SINT2_LOCUS8752 [CAH8643982.1]
  SINT2_LOCUS4703 (fragment) [CAH8549616.1]
  SINT2_LOCUS8751 (fragment) [CAH8643967.1]
  SINT2_LOCUS4906 (fragment) [CAH8555354.1]
GT31+GT31+GT31+GT31
  SINT1_LOCUS8776 (fragment) [CAH8645164.1]
GT33
  SINT1_LOCUS8831 [CAH8646329.1]
  SINT2_LOCUS8804 [CAH8645005.1]
GT35
  SINT1_LOCUS9196 [CAH8654165.1]
  SINT1_LOCUS9195 [CAH8654112.1]
  SINT2_LOCUS9145 [CAH8652236.1]
  SINT2_LOCUS9146 [CAH8652287.1]
GT41
  SINT1_LOCUS2667 [CAH8499092.1]
  SINT2_LOCUS2636 [CAH8498321.1]
GT43
  SINT1_LOCUS1155 [CAH8458244.1]
  SINT2_LOCUS1139 [CAH8458060.1]
GT47+GT64
  SINT1_LOCUS3110 [CAH8510476.1]
  SINT1_LOCUS1813 [CAH8476274.1]
  SINT1_LOCUS870 [CAH8450507.1]
  SINT2_LOCUS1782 [CAH8475665.1]
  SINT2_LOCUS3072 [CAH8508873.1]
  SINT2_LOCUS851 [CAH8449682.1]
GT50
  SINT1_LOCUS3032 [CAH8508505.1]
  SINT2_LOCUS2999 [CAH8506613.1]
GT57
  SINT1_LOCUS5470 [CAH8568479.1]
  SINT1_LOCUS3079 [CAH8509532.1]
  SINT2_LOCUS3043 [CAH8508035.1]
  SINT2_LOCUS5509 [CAH8569506.1]
GT58
  SINT1_LOCUS4034 [CAH8533037.1]
  SINT2_LOCUS4042 [CAH8532968.1]
GT59
  SINT2_LOCUS3369 (fragment) [CAH8515335.1]
GT61
  SINT1_LOCUS7112 [CAH8605768.1]
  SINT2_LOCUS7174 (fragment) [CAH8606708.1]
GT65
  SINT2_LOCUS2579 [CAH8497555.1]
  SINT1_LOCUS2611 [CAH8498314.1]
GT66
  SINT1_LOCUS2226 [CAH8486223.1]
  SINT1_LOCUS6333 [CAH8588395.1]
  SINT2_LOCUS2194 [CAH8485863.1]
  SINT2_LOCUS6385 (fragment) [CAH8589880.1]
GT68
  SINT1_LOCUS2204 [CAH8485809.1]
  SINT2_LOCUS2174 [CAH8485496.1]
GT76
  SINT1_LOCUS4495 (fragment) [CAH8542943.1]
  SINT2_LOCUS4508 (fragment) [CAH8543226.1]
GT98
  SINT1_LOCUS266 [CAH8434192.1]
  SINT2_LOCUS251 [CAH8433568.1]
GT105
  SINT1_LOCUS8038 [CAH8627689.1]
  SINT2_LOCUS8064 [CAH8627690.1]
GTnc
  SINT1_LOCUS8680 [CAH8643118.1]
  SINT2_LOCUS8659 [CAH8641634.1]
CE9
  SINT1_LOCUS1149 [CAH8458066.1]
  SINT2_LOCUS1135 [CAH8458003.1]
CEnc
  SINT1_LOCUS7276 [CAH8609569.1]
AA3
  SINT2_LOCUS8279 [CAH8632844.1]
AAnc
  SINT2_LOCUS7625 [CAH8617267.1]
CBM21
  SINT1_LOCUS8672 [CAH8643001.1]
  SINT1_LOCUS4443 [CAH8541881.1]
  SINT2_LOCUS4460 [CAH8542273.1]
  SINT2_LOCUS8651 [CAH8641464.1]
CBM48
  SINT2_LOCUS196 [CAH8432450.1]
  SINT1_LOCUS9105 [CAH8652297.1]
  SINT1_LOCUS214 [CAH8433112.1]
  SINT2_LOCUS195 (fragment) [CAH8432434.1]
  SINT1_LOCUS213 (fragment) [CAH8433096.1]
  SINT2_LOCUS9060 [CAH8650627.1]
CBM48+GH13
  SINT2_LOCUS652 [CAH8443731.1]
  SINT1_LOCUS669 [CAH8444933.1]
CBM57
  SINT1_LOCUS1242 [CAH8460882.1]
  SINT2_LOCUS1227 [CAH8460382.1]